Pathways in cancer - Camelus bactrianus (Bactrian camel) (part 1 of 2)
KEGG pathway cbai05200
Organism: Camelus bactrianus (Bactrian camel) (Eukaryotes > Animals > Mammals > Artiodactyla)
Derived from the reference map by orthology, which does not show that the pathway is active here.
Class: Human Diseases > Cancer: overview

## Interactions and regulation (reference wiring, genes placed by orthology)
* Testosterone activates AR.
* Dihydrotestosterone activates AR.
* The complex of AR + HSP90AA1/HSP90AB1/HSP90B1 activates AR.
* Progesterone/Flutamide/Estradiol-17beta activates AR.
* Cholesterol binds SHH.
* SHH inhibits PTCH1.
* PTCH1 inhibits SMO.
* SMO activates SUFU.
* SUFU has lost its interaction with GLI1/GLI2/GLI3.
* GLI1/GLI2/GLI3 induces expression of BMP2/BMP4, GLI1, WNT1 group (WNT1, WNT2, WNT2B, WNT3A, WNT3, WNT4, WNT5A, WNT6, WNT7A, WNT7B, WNT8B, WNT8A, WNT9A, WNT9B, WNT10B, WNT10A, WNT11, WNT16), HHIP and PTCH1/PTCH2.
* JAG1/JAG2 activates NOTCH1 group (NOTCH1, NOTCH2, NOTCH3, NOTCH4).
* NOTCH1 group induces expression of ERBB2, HES1, HEY2/HEY1/HEYL and FLT4.
* DLL4/DLL1/DLL3 activates NOTCH1 group.
* Fumarate inhibits EGLN1/EGLN3/EGLN2.
* EGLN1/EGLN3/EGLN2 has lost its interaction with HIF1A/EPAS1.
* HIF1A/EPAS1 induces expression of SLC2A1, VEGFA group (VEGFA, VEGFB, PGF, VEGFD, VEGFC), PDGFB, TGFB1/TGFB2/TGFB3 and TGFA.
* HIF1A/EPAS1 binds ARNT/ARNT2 and CREBBP/EP300.
* The complex of ELOB + ELOC + VHL + CUL2 + RBX1 has lost its interaction with HIF1A/EPAS1.
* Acrolein inhibits KEAP1.
* KEAP1 inhibits NFE2L2.
* NFE2L2 induces expression of HMOX1, NQO1, GSTO2 group (GSTO2, GSTO1, GSTA4, MGST3, MGST1, MGST2, GSTT2, GSTM4, GSTM3, 105083867 [GST], 105083931 [GST], 105083932 [GST], 105069337 [GST], 105069339 [GST], 105063655 [GST], 105063656 [GST], 105063657 [GST], 105070345 [GSTP], 105070346 [GSTP]) and TXNRD1/TXNRD3/TXNRD2.
* 4-Hydroxynonenal inhibits KEAP1.
* Superoxide inhibits KEAP1.
* Hydrogen peroxide inhibits KEAP1.
* Hydroperoxyl radical inhibits KEAP1.
* Hydroxyl radical inhibits KEAP1.
* FASLG activates FAS.
* FAS activates FADD.
* FADD activates CASP8.
* CASP8 activates BID.
* BID acts indirectly on CYCS/105065989 [CYC].
* CYCS/105065989 [CYC] activates CASP9.
* CYCS/105065989 [CYC] binds APAF1.
* CASP9 activates CASP3/CASP7.
* TGFB1/TGFB2/TGFB3 activates the complex of TGFBR1 + TGFBR2.
* The complex of TGFBR1 + TGFBR2 has lost its interaction with SMAD2/SMAD3.
* SMAD2/SMAD3 binds SMAD4.
* CASP3 activates DCC.
* DCC has lost its interaction with the complex of CASP9 + APPL1.
* The complex of CASP9 + APPL1 has lost its interaction with CASP3.
* KIF7 binds SUFU.
* Nitric oxide inhibits KEAP1.
* BCL2L1 inhibits BAX and BAK1.
* BAK1 activates CYCS/105065989 [CYC].
* BAX activates CYCS/105065989 [CYC].
* PMAIP1 inhibits BCL2.
* BCL2 inhibits BAX.
* BAD inhibits BCL2.
* BBC3 inhibits BCL2.
* BCL2L11 inhibits BCL2.
* MECOM activates the complex of CTBP1/CTBP2 + HDAC2/HDAC1.
* WNT1 group activates the complex of FZD7 group (FZD7, FZD1, FZD2, FZD3, FZD4, FZD8, FZD5, FZD6, FZD9, FZD10) + LRP6/LRP5.
* The complex of FZD7 group + LRP6/LRP5 activates DVL2/DVL3/DVL1.
* DVL2/DVL3/DVL1 inhibits GSK3B.
* GSK3B has lost its interaction with CTNNB1.
* CTNNB1 activates TCF7 group (TCF7, TCF7L1, TCF7L2, LEF1).
* TCF7 group induces expression of BIRC5, MYC and CCND1.
* F2 activates F2R group (F2R, F2RL3, LPAR1, LPAR2, LPAR3, LPAR4, LPAR5, LPAR6, AGTR1) and CXCR4.
* AGT activates F2R group and CXCR4.
* RUNX1/MECOM activates the complex of CTBP1/CTBP2 + HDAC2/HDAC1.
* Prostaglandin E2 activates PTGER2/PTGER3/PTGER4.
* CXCL12 activates CXCR4.
* 1-Acyl-sn-glycerol 3-phosphate activates F2R group and CXCR4.
* MDM2 inhibits TP53.
* TP53 has lost its interaction with CDKN1A, GADD45A/GADD45B/GADD45G, BAK1, POLK, BAX and DDB2.
* CDKN1A inhibits the complex of CCND1/CCND2/CCND3 + CDK4/CDK6.
* The complex of CCND1/CCND2/CCND3 + CDK4/CDK6 phosphorylates RB1.
* RB1 dissociates from E2F1/E2F2/E2F3.
* COL4A5 group (COL4A5, COL4A6, COL4A4, COL4A3, COL4A2, COL4A1, LAMA2, LAMA1, LAMA5, LAMA3, LAMA4, LAMB1, LAMB2, LAMB3, LAMB4, LAMC1, LAMC2, LAMC3, FN1) activates the complex of ITGB1 + ITGA2 group (ITGA2, ITGA2B, ITGA3, ITGA6, ITGAV).
* The complex of ITGB1 + ITGA2 group activates PTK2.
* PTK2 activates PIK3CA group (PIK3CA, PIK3CD, PIK3CB, PIK3R2, PIK3R1, PIK3R3).
* PIK3CA group activates Phosphatidylinositol-3,4,5-trisphosphate.
* Phosphatidylinositol-3,4,5-trisphosphate activates AKT1/AKT3/AKT2.
* AKT1/AKT3/AKT2 inhibits GSK3B, CASP9, BAD, FOXO1, CDKN1B and CDKN1A by phosphorylation.
* AKT1/AKT3/AKT2 activates CHUK/IKBKB/IKBKG, MTOR and MDM2 by phosphorylation.
* CHUK/IKBKB/IKBKG phosphorylates NFKBIA.
* NFKBIA dissociates from NFKB1/NFKB2/RELA.
* NFKB1/NFKB2/RELA induces expression of PTGS2, NOS2, BCL2, BIRC2 group (BIRC2, BIRC3, XIAP, BIRC7), BCL2L1, TRAF1 group (TRAF1, TRAF2, TRAF3, TRAF4, TRAF5, TRAF6) and CCND1.
* MTOR activates RPS6KB2/RPS6KB1 by phosphorylation.
* BAD inhibits BCL2L1.
* F2 activates BDKRB1 group (BDKRB1, BDKRB2, EDNRA, EDNRB).
* BDKRB1 group activates GNAQ/GNA11.
* GNAQ/GNA11 activates PLCB2 group (PLCB2, PLCB4, PLCB1, PLCB3).
* PLCB2 group activates D-myo-Inositol 1,4,5-trisphosphate, Diacylglycerol and Calcium cation.
* Calcium cation activates RASGRP1 group (RASGRP1, RASGRP2, RASGRP3, RASGRP4).
* RASGRP1 group activates KRAS/HRAS/NRAS.
* KRAS/HRAS/NRAS activates ARAF/BRAF/RAF1, PIK3CA group, RASSF1 and RALGDS.
* ARAF/BRAF/RAF1 activates MAP2K1/MAP2K2 by phosphorylation.
* MAP2K1/MAP2K2 activates MAPK3/MAPK1 by phosphorylation.
* MAPK3/MAPK1 activates JUN, FOS, MYC, ETS1 and RPS6KA5 by phosphorylation.
* MYC induces expression of VEGFA group, CXCL8, MMP1/MMP2/MMP9, CCND1 and CDK4.
* FOS induces expression of VEGFA group, CXCL8, MMP1/MMP2/MMP9, CCND1 and CDK4.
* JUN induces expression of VEGFA group, CXCL8, MMP1/MMP2/MMP9, CCND1 and CDK4.
* RPS6KA5 induces expression of MYC.
* ETS1 induces expression of VEGFA group, MMP1/MMP2/MMP9, CXCL8, CCND1 and CDK4.
* RASSF1 has lost its interaction with STK4 and CCND1.
* RALGDS activates RALA/RALB and RAC1 group (RAC1, RAC2, RAC3, RHOA).
* RAC1 group acts indirectly on MAPK8/MAPK10/MAPK9.
* RALA/RALB activates RALBP1 and PLD1/PLD2.
* PLD1/PLD2 activates Phosphatidate.
* RALBP1 inhibits CDC42 group (CDC42, RAC1, RAC2, RAC3).
* Diacylglycerol activates PRKCA/PRKCB/PRKCG and RASGRP1 group.
* KNG1 activates BDKRB1 group.
* EDN1 activates BDKRB1 group.
* BCR/ABL1 activates STAT5A/STAT5B and GRB2.
* BCR/ABL1 activates the complex of CRKL/CRK + CBL by phosphorylation.
* The complex of CRKL/CRK + CBL activates PIK3CA group.
* STAT5A/STAT5B induces expression of BCL2L1 and PIM1/PIM2.
* GRB2 activates SOS2/SOS1.
* SOS2/SOS1 activates KRAS/HRAS/NRAS.
* PTEN has lost its interaction with Phosphatidylinositol-3,4,5-trisphosphate.
* NKX3-1 has lost its interaction with AKT1/AKT3/AKT2.
* TERT activates DNA.
* The complex of MYC + MAX inhibits ZBTB17.
* The complex of MYC + MAX induces expression of CKS1B/CKS2.
* ZBTB17 induces expression of CDKN2B.
* CDKN2B inhibits the complex of CCND1/CCND2/CCND3 + CDK4/CDK6.
* CKS1B/CKS2 activates the complex of SKP2 + SKP1/CUL1/RBX1.
* The complex of SKP2 + SKP1/CUL1/RBX1 inhibits CDKN1B.
* CDKN1B inhibits the complex of CDK2 + CCNE2/CCNE1.
* The complex of CDK2 + CCNE2/CCNE1 phosphorylates RB1.
* AGT activates BDKRB1 group.
* IL2 group (IL2, IL4, IL5, IL6, IL7, IL12A, IL12B, IL13, IL15, IL23A, EPO, IFNG, 105061913 [IFNA], 105082393 [IFNA], 105061875 [IFNA], 105061876 [IFNA], 105061880 [IFNA]) activates IL2RA group (IL2RA, IL2RB, IL2RG, IL3RA, IL4R, CSF2RB, IL5RA, IL6R, IL6ST, IL7R, IL12RB1, IL12RB2, IL13RA1, IL15RA, IL23R, EPOR, IFNAR1, IFNAR2, IFNGR1, IFNGR2, 105073162 [CSF2RB]).
* IL2RA group activates JAK1/JAK2/JAK3.
* JAK1/JAK2/JAK3 activates STAT3, STAT1, STAT5A/STAT5B and STAT2/STAT4/STAT6 by phosphorylation.
* STAT3 induces expression of VEGFA group.
* STAT1 induces expression of VEGFA group.
* TGFA activates EGFR.
* EGFR activates PIK3CA group, JAK1/JAK2/JAK3 and PLCG1/PLCG2.
* PLCG1/PLCG2 activates Diacylglycerol and Calcium cation.
* PRKCA/PRKCB/PRKCG activates ARAF/BRAF/RAF1 and ELK1.
* PRKCA/PRKCB/PRKCG acts indirectly on KRAS/HRAS/NRAS.
* Calcium cation activates PRKCA/PRKCB/PRKCG and CALM1 group (CALM1, CALM2, CALM3, CALML4, CALML6, 105074723 [CALM]).
* CALM1 group activates CAMK2B group (CAMK2B, CAMK2G, CAMK2A, CAMK2D).
* CAMK2B group indirectly activates KRAS/HRAS/NRAS.
* PDGFA/PDGFB activates PDGFRA/PDGFRB.
* PDGFRA/PDGFRB activates PLCG1/PLCG2, GRB2 and PIK3CA group.
* IGF1/IGF2 activates IGF1R.
* IGF1R activates PLCG1/PLCG2, GRB2 and PIK3CA group.
* KITLG activates KIT.
* KIT activates PIK3CA group and GRB2.
* FLT3LG activates FLT3.
* FLT3 activates PIK3CA group and GRB2.
* EGF activates EGFR.
* ERBB2 activates PIK3CA group and JAK1/JAK2/JAK3.
* EML4/ALK activates JAK1/JAK2/JAK3 and PIK3CA group.
* EML4/ALK indirectly activates KRAS/HRAS/NRAS.
* RASSF5 binds RASSF1.
* HGF activates MET.
* MET activates GRB2.
* FGF1 group (FGF1, FGF2, FGF8, FGF6, FGF18, FGF7, FGF10, FGF5, FGF22, FGF20, FGF17, FGF16, FGF9, FGF19, FGF21) activates FGFR1 group (FGFR1, FGFR2, FGFR3, FGFR4).
* FGFR1 group activates GRB2.
* NTRK1 group (NTRK1, TPM3, TPR, TFG) acts indirectly on KRAS/HRAS/NRAS.
* RET/CCDC6/NCOA4 acts indirectly on KRAS/HRAS/NRAS.
* RASSF1 has lost its interaction with KRAS/HRAS/NRAS.
* DAPK3/DAPK1/DAPK2 has lost its interaction with MAPK3/MAPK1.
* PAX8/PPARG binds RXRA group (RXRA, RXRB, RXRG, 105068615 [RXRA]).
* Estradiol-17beta binds the complex of NCOA1/NCOA3 + FOS/JUN/SP1 + ESR1/ESR2.
* The complex of NCOA1/NCOA3 + FOS/JUN/SP1 + ESR1/ESR2 induces expression of CCND1, MYC and PPARD.
* ZBTB16/RARA induces expression of JUP and CCNA1/CCNA2.
* JUP induces expression of PPARD, MYC and CCND1.
* JUP binds TCF7 group.
* PML/RARA inhibits SPI1.
* PML/RARA induces expression of JUP and CCNA1/CCNA2.
* SPI1 has lost its interaction with CSF3R, CSF2RA and CSF1R.
* RUNX1/RUNX1T1 inhibits SPI1 and CEBPA.
* RUNX1/RUNX1T1 induces expression of JUP.
* RUNX1/RUNX1T1 has lost its interaction with CSF1R.
* CEBPA has lost its interaction with CSF3R, IL6, E2F1/E2F2/E2F3 and MYC.
* RUNX1 has lost its interaction with CSF1R.
* EML4/ALK activates PLCG1/PLCG2.
* Retinoate/9-cis-Retinoic acid has lost its interaction with the complex of RARB + RXRA group.
* Estradiol-17beta binds ESR1/ESR2.

## Genes
* DCC (105073940): netrin receptor DCC [K06765]
* CASP3 (105067685): caspase-3 [K02187; EC 3.4.22.56]
* CASP9 (105070945): caspase-9 [K04399; EC 3.4.22.62]
* APPL1 (105079572): DCC-interacting protein 13-alpha [K08733]
* CDH1 (105074863): cadherin-1 isoform X1 [K05689]
* CTNNB1 (105061760): catenin beta-1 [K02105]
* CTNNA1 (105082174): catenin alpha-1 [K05691]
* CTNNA2 (105076999): catenin alpha-2 [K05691]
* CTNNA3 (105071285): catenin alpha-3 [K05691]
* AXIN1 (105065738): axin-1 isoform X1 [K02157]
* AXIN2 (105063937): LOW QUALITY PROTEIN: axin-2 [K04385]
* APC (105082033): adenomatous polyposis coli protein isoform X1 [K02085]
* APC2 (105078357): adenomatous polyposis coli protein 2 [K02085]
* GSK3B (105081598): glycogen synthase kinase-3 beta isoform X1 [K03083; EC 2.7.11.26]
* TCF7 (105082121): transcription factor 7 [K02620]
* TCF7L1 (105072093): transcription factor 7-like 1 [K04490]
* TCF7L2 (105080737): transcription factor 7-like 2 isoform X1 [K04491]
* LEF1 (105067944): lymphoid enhancer-binding factor 1 isoform X1 [K04492]
* BIRC5 (105065598): baculoviral IAP repeat-containing protein 5 [K08731]
* MYC (105082940): myc proto-oncogene protein [K04377]
* CCND1 (105070367): G1/S-specific cyclin-D1 [K04503]
* WNT1 (105076195): proto-oncogene Wnt-1 [K03209]
* WNT2 (105063146): protein Wnt-2 [K00182]
* WNT2B (105063697): protein Wnt-2b [K00182]
* WNT3A (105067966): protein Wnt-3a [K00312]
* WNT3 (105071486): proto-oncogene Wnt-3 [K00312]
* WNT4 (105070874): protein Wnt-4 isoform X1 [K00408]
* WNT5A (105079594): protein Wnt-5a [K00444]
* WNT6 (105064094): protein Wnt-6 [K00445]
* WNT7A (105067502): protein Wnt-7a [K00572]
* WNT7B (105073182): protein Wnt-7b [K00572]
* WNT8B (105081742): protein Wnt-8b [K00714]
* WNT8A (105082157): protein Wnt-8a [K00714]
* WNT9A (105068371): protein Wnt-9a [K01064]
* WNT9B (105071612): protein Wnt-9b [K01064]
* WNT10B (105076347): protein Wnt-10b [K01357]
* WNT10A (105064095): protein Wnt-10a [K01357]
* WNT11 (105083578): protein Wnt-11 [K01384]
* WNT16 (105063136): LOW QUALITY PROTEIN: protein Wnt-16 [K01558]
* FZD7 (105082333): frizzled-7 [K02432]
* FZD1 (105072510): frizzled-1 [K02432]
* FZD2 (105072544): frizzled-2 [K02235]
* FZD3 (105079117): frizzled-3 [K02329]
* FZD4 (105083524): frizzled-4 [K02354]
* FZD8 (105066878): frizzled-8-like [K02375]
* FZD5 (105072960): LOW QUALITY PROTEIN: frizzled-5 [K02375]
* FZD6 (105069636): frizzled-6 [K02376]
* FZD9 (105082861): frizzled-9 [K02842]
* FZD10 (105063742): frizzled-10 [K02842]
* LRP6 (105062228): low-density lipoprotein receptor-related protein 6 isoform X1 [K03068]
* LRP5 (105070357): low-density lipoprotein receptor-related protein 5 [K03068]
* DVL2 (105077480): LOW QUALITY PROTEIN: segment polarity protein dishevelled homolog DVL-2 [K02353]
* DVL3 (105063353): segment polarity protein dishevelled homolog DVL-3 [K02353]
* DVL1 (105071067): segment polarity protein dishevelled homolog DVL-1 [K02353]
* F2 (105076458): LOW QUALITY PROTEIN: prothrombin [K01313; EC 3.4.21.5]
* AGT (105075087): angiotensinogen [K09821]
* F2R (105064448): proteinase-activated receptor 1 [K03914]
* F2RL3 (105082669): proteinase-activated receptor 4 [K04236]
* LPAR1 (105080960): lysophosphatidic acid receptor 1 isoform X1 [K04289]
* LPAR2 (105082616): lysophosphatidic acid receptor 2 isoform X1 [K04291]
* LPAR3 (105075487): lysophosphatidic acid receptor 3 [K04294]
* LPAR4 (105065502): lysophosphatidic acid receptor 4 [K04275]
* LPAR5 (105071210): LOW QUALITY PROTEIN: lysophosphatidic acid receptor 5 [K08390]
* LPAR6 (105066144): lysophosphatidic acid receptor 6 [K04273]
* AGTR1 (105081270): type-1 angiotensin II receptor [K04166]
* GNA12 (105078210): LOW QUALITY PROTEIN: guanine nucleotide-binding protein subunit alpha-12 [K04346]
* 105067606: LOW QUALITY PROTEIN: guanine nucleotide-binding protein subunit alpha-12-like [K04346]
* GNA13 (105063934): guanine nucleotide-binding protein subunit alpha-13 [K04639]
* ARHGEF12 (105067864): rho guanine nucleotide exchange factor 12 [K07532]
* ARHGEF11 (105068229): LOW QUALITY PROTEIN: rho guanine nucleotide exchange factor 11 [K12331]
* ARHGEF1 (105062465): rho guanine nucleotide exchange factor 1 isoform X1 [K12330]
* PLEKHG5 (105071177): pleckstrin homology domain-containing family G member 5 [K19464]
* RHOA (105080261): transforming protein RhoA [K04513]
* ROCK1 (105071393): rho-associated protein kinase 1 isoform X1 [K04514; EC 2.7.11.39]
* ROCK2 (105076019): rho-associated protein kinase 2 isoform X1 [K17388; EC 2.7.11.39]
* CXCL12 (105078516): stromal cell-derived factor 1 isoform X1 [K10031]
* CXCR4 (105083390): C-X-C chemokine receptor type 4 [K04189]
* GNAI2 (105080234): guanine nucleotide-binding protein G(i) subunit alpha-2 [K04630]
* GNAI1 (105062385): guanine nucleotide-binding protein G(i) subunit alpha-1 [K04630]
* GNAI3 (105063651): guanine nucleotide-binding protein G(k) subunit alpha [K04630]
* PTGER2 (105074575): prostaglandin E2 receptor EP2 subtype [K04259]
* PTGER3 (105075540): prostaglandin E2 receptor EP3 subtype isoform X1 [K04260]
* PTGER4 (105070771): LOW QUALITY PROTEIN: prostaglandin E2 receptor EP4 subtype [K04261]
* 105071802: guanine nucleotide-binding protein G(s) subunit alpha [K04632]
* GNAS (105071803): neuroendocrine secretory protein 55 [K04632]
* ADCY1 (105080525): adenylate cyclase type 1 [K08041; EC 4.6.1.1]
* ADCY2 (105081234): adenylate cyclase type 2 [K08042; EC 4.6.1.1]
* ADCY3 (105063873): adenylate cyclase type 3 isoform X1 [K08043; EC 4.6.1.1]
* ADCY4 (105068818): adenylate cyclase type 4 [K08044; EC 4.6.1.1]
* ADCY5 (105081635): adenylate cyclase type 5 [K08045; EC 4.6.1.1]
* ADCY6 (105076187): adenylate cyclase type 6 [K08046; EC 4.6.1.1]
* ADCY7 (105074271): adenylate cyclase type 7 isoform X1 [K08047; EC 4.6.1.1]
* ADCY8 (105082946): adenylate cyclase type 8 [K08048; EC 4.6.1.1]
* ADCY9 (105064797): adenylate cyclase type 9 [K08049; EC 4.6.1.1]
* PRKACB (105075498): cAMP-dependent protein kinase catalytic subunit beta isoform X1 [K04345; EC 2.7.11.11]
* PRKACA (105068302): cAMP-dependent protein kinase catalytic subunit alpha isoform X1 [K04345; EC 2.7.11.11]
* GNB1 (105071051): guanine nucleotide-binding protein G(I)/G(S)/G(T) subunit beta-1 [K04536]
* GNB2 (105067755): guanine nucleotide-binding protein G(I)/G(S)/G(T) subunit beta-2 [K04537]
* GNB3 (105071086): guanine nucleotide-binding protein G(I)/G(S)/G(T) subunit beta-3 [K07825]
* GNB4 (105063316): guanine nucleotide-binding protein subunit beta-4 isoform X1 [K04538]
* GNB5 (105080494): guanine nucleotide-binding protein subunit beta-5 [K04539]
* GNG3 (105070137): guanine nucleotide-binding protein G(I)/G(S)/G(O) subunit gamma-3 [K04540]
* GNG4 (105075111): guanine nucleotide-binding protein G(I)/G(S)/G(O) subunit gamma-4 [K04541]
* 105069319: guanine nucleotide-binding protein G(I)/G(S)/G(O) subunit gamma-4-like [K04541]
* GNG8 (105062549): guanine nucleotide-binding protein G(I)/G(S)/G(O) subunit gamma-8 isoform X1 [K04544]
* GNG11 (105082939): guanine nucleotide-binding protein G(I)/G(S)/G(O) subunit gamma-11 [K04546]
* GNG14 (105068344): guanine nucleotide-binding protein G(I)/G(S)/G(O) subunit gamma-7 [K04347]
* GNG13 (105065706): guanine nucleotide-binding protein G(I)/G(S)/G(O) subunit gamma-13 [K04547]
* GNGT1 (105082944): guanine nucleotide-binding protein G(T) subunit gamma-T1 [K04548]
* COL4A5 (105061970): collagen alpha-5(IV) chain isoform X1 [K06237]
* COL4A6 (105061971): LOW QUALITY PROTEIN: collagen alpha-6(IV) chain [K06237]
* COL4A4 (105064077): collagen alpha-4(IV) chain isoform X1 [K06237]
* COL4A3 (105064107): collagen alpha-3(IV) chain [K06237]
* COL4A2 (105066896): collagen alpha-2(IV) chain [K06237]
* COL4A1 (105066898): collagen alpha-1(IV) chain [K06237]
* LAMA2 (105077423): laminin subunit alpha-2 [K05637]
* LAMA1 (105071469): LOW QUALITY PROTEIN: laminin subunit alpha-1 [K05637]
* LAMA5 (105068501): LOW QUALITY PROTEIN: laminin subunit alpha-5 [K06240]
* LAMA3 (105071376): laminin subunit alpha-3 isoform X1 [K06240]
* LAMA4 (105077138): laminin subunit alpha-4 [K06241]
* LAMB1 (105063003): laminin subunit beta-1 [K05636]
* LAMB2 (105080269): laminin subunit beta-2 [K06243]
* LAMB3 (105064508): laminin subunit beta-3 [K06244]
* LAMB4 (105062994): LOW QUALITY PROTEIN: laminin subunit beta-4 [K06245]
* LAMC1 (105068949): laminin subunit gamma-1 [K05635]
* LAMC2 (105069029): laminin subunit gamma-2 [K06246]
* LAMC3 (105069700): laminin subunit gamma-3 [K06247]
* FN1 (105072931): LOW QUALITY PROTEIN: fibronectin [K05717]
* ITGA2 (105077825): integrin alpha-2 [K06481]
* ITGA2B (105072547): integrin alpha-IIb [K06476]
* ITGA3 (105064290): integrin alpha-3 [K06482]
* ITGA6 (105073436): integrin alpha-6 isoform X1 [K06485]
* ITGAV (105072910): integrin alpha-V [K06487]
* ITGB1 (105072468): integrin beta-1 [K05719]
* PTK2 (105074777): focal adhesion kinase 1 [K05725; EC 2.7.10.2]
* PIK3CA (105063312): LOW QUALITY PROTEIN: phosphatidylinositol 4,5-bisphosphate 3-kinase catalytic subunit alpha isoform [K00922; EC 2.7.1.153]
* PIK3CD (105071167): LOW QUALITY PROTEIN: phosphatidylinositol 4,5-bisphosphate 3-kinase catalytic subunit delta isoform [K00922; EC 2.7.1.153]
* PIK3CB (105066839): LOW QUALITY PROTEIN: phosphatidylinositol 4,5-bisphosphate 3-kinase catalytic subunit beta isoform [K00922; EC 2.7.1.153]
* PIK3R2 (105082679): phosphatidylinositol 3-kinase regulatory subunit beta [K02649]
* PIK3R1 (105064416): phosphatidylinositol 3-kinase regulatory subunit alpha [K02649]
* PIK3R3 (105065663): phosphatidylinositol 3-kinase regulatory subunit gamma [K02649]
* PTEN (105081861): phosphatidylinositol 3,4,5-trisphosphate 3-phosphatase and dual-specificity protein phosphatase PTEN [K01110; EC 3.1.3.16, 3.1.3.48, 3.1.3.67]
* NKX3-1 (105069033): homeobox protein Nkx-3.1 [K09348]
* AKT1 (105079975): RAC-alpha serine/threonine-protein kinase [K04456; EC 2.7.11.1]
* AKT3 (105083596): RAC-gamma serine/threonine-protein kinase [K04456; EC 2.7.11.1]
* AKT2 (105062855): RAC-beta serine/threonine-protein kinase [K04456; EC 2.7.11.1]
* CHUK (105081887): inhibitor of nuclear factor kappa-B kinase subunit alpha [K04467; EC 2.7.11.10]
* IKBKB (105071245): inhibitor of nuclear factor kappa-B kinase subunit beta [K07209; EC 2.7.11.10]
* IKBKG (105076053): NF-kappa-B essential modulator [K07210]
* IKBKG (105076396): inhibitor of nuclear factor kappa-B kinase subunit gamma [K07210]
* NFKBIA (105079152): NF-kappa-B inhibitor alpha [K04734]
* NFKB1 (105067913): nuclear factor NF-kappa-B p105 subunit isoform X1 [K02580]
* NFKB2 (105081708): nuclear factor NF-kappa-B p100 subunit isoform X1 [K04469]
* RELA (105070689): transcription factor p65 [K04735]
* PTGS2 (105083396): prostaglandin G/H synthase 2 [K11987; EC 1.14.99.1]
* NOS2 (105071584): nitric oxide synthase, inducible isoform X1 [K13241; EC 1.14.13.39]
* BCL2 (105073903): LOW QUALITY PROTEIN: apoptosis regulator Bcl-2 [K02161]
* BIRC2 (105083471): baculoviral IAP repeat-containing protein 2 [K16060]
* BIRC3 (105083472): baculoviral IAP repeat-containing protein 3 [K16060]
* XIAP (105075942): E3 ubiquitin-protein ligase XIAP [K04725; EC 2.3.2.27]
* BIRC7 (105068472): baculoviral IAP repeat-containing protein 7 [K16061]
* BCL2L1 (105073585): bcl-2-like protein 1 [K04570]
* TRAF1 (105065268): TNF receptor-associated factor 1 [K03172]
* TRAF2 (105068625): TNF receptor-associated factor 2 [K03173; EC 2.3.2.27]
* TRAF3 (105079948): TNF receptor-associated factor 3 isoform X1 [K03174]
* TRAF4 (105071559): TNF receptor-associated factor 4 [K09848]
* TRAF5 (105064517): TNF receptor-associated factor 5 [K09849]
* TRAF6 (105076500): TNF receptor-associated factor 6 [K03175; EC 2.3.2.27]
* MTOR (105070974): serine/threonine-protein kinase mTOR [K07203; EC 2.7.11.1]
* RPS6KB2 (105070333): ribosomal protein S6 kinase beta-2 isoform X1 [K04688; EC 2.7.11.1]
* RPS6KB1 (105065845): ribosomal protein S6 kinase beta-1 isoform X1 [K04688; EC 2.7.11.1]
* BAD (105070634): bcl2-associated agonist of cell death isoform X1 [K02158]
* FOXO1 (105066187): forkhead box protein O1 [K07201]
* MDM2 (105081337): E3 ubiquitin-protein ligase Mdm2 isoform X1 [K06643; EC 2.3.2.27]
* TP53 (105077515): cellular tumor antigen p53 [K04451]
* CDKN1B (105062235): cyclin-dependent kinase inhibitor 1B [K06624]
* CDKN1A (105064166): cyclin-dependent kinase inhibitor 1 [K06625]
* BCR (105069359): breakpoint cluster region protein [K08878; EC 2.7.11.1]
* ABL1 (105069698): tyrosine-protein kinase ABL1 [K06619; EC 2.7.10.2]
* CRKL (105070566): crk-like protein [K04438]
* CRK (105071519): adapter molecule crk [K04438]
* CBL (105067865): E3 ubiquitin-protein ligase CBL [K04707; EC 2.3.2.27]
* STAT5A (105080117): signal transducer and activator of transcription 5A [K11223]
* STAT5B (105080118): signal transducer and activator of transcription 5B isoform X1 [K11224]
* PIM1 (105064159): LOW QUALITY PROTEIN: serine/threonine-protein kinase pim-1 [K04702; EC 2.7.11.1]
* PIM2 (105079402): serine/threonine-protein kinase pim-2 [K08806; EC 2.7.11.1]
* KNG1 (105072331): kininogen-1 [K03898]
* EDN1 (105061614): endothelin-1 [K16366]
* BDKRB1 (105079910): LOW QUALITY PROTEIN: B1 bradykinin receptor [K03915]
* BDKRB2 (105079911): B2 bradykinin receptor [K03916]
* EDNRA (105068664): endothelin-1 receptor [K04197]
* EDNRB (105083625): endothelin B receptor [K04198]
* GNAQ (105067298): guanine nucleotide-binding protein G(q) subunit alpha [K04634]
* GNA11 (105078179): guanine nucleotide-binding protein subunit alpha-11 [K04635]
* PLCB2 (105077045): 1-phosphatidylinositol 4,5-bisphosphate phosphodiesterase beta-2 [K05858; EC 3.1.4.11]
